# Ptpn18
Organism: Mus musculus (translated from human by orthology)
Identifier: Q61152
Protein name: Tyrosine-protein phosphatase non-receptor type 18

Regulation collected from pathway and interaction resources:
Pstpip1 activates Ptpn18 [HINT, HPRD, IntAct, Lit-BM-17, SIGNOR; PMID 35152348, 9265651, 9422760, 11971877]
Tec acts on Ptpn18 [HPRD, NetPath, PhosphoPoint, PhosphoSite, SPIKE, iPTMnet; PMID 14679216, 15588985, 19410646, 23322602]
Abl1 (Tyrosine-protein kinase ABL1) acts on Ptpn18 [HPRD, PhosphoPoint; PMID 11163214, 15588985]
Erbb2 (Receptor tyrosine-protein kinase erbB-2) acts on Ptpn18 [HINT, HPRD, Lit-BM-17, PhosphoPoint; PMID 25081058, 14660651]
Src (Proto-oncogene tyrosine-protein kinase Src) acts on Ptpn18 [HPRD, PhosphoPoint; PMID 12554790, 15588985]
Creb1 (Cyclic AMP-responsive element-binding protein 1) activates Ptpn18 [SPIKE; PMID 20864035]
Csk (Tyrosine-protein kinase CSK) acts on Ptpn18 [HPRD, PhosphoPoint; PMID 11158295]
Signalling regulators without a cited paper, each acts on Ptpn18: Fyn [PhosphoPoint]
Myc (Myc proto-oncogene protein) regulates transcription of Ptpn18 [HTRIdb; PMID 18414489]
Phosphorylation at Tyr281 by Tec [HPRD, KEA, PhosphoSite; PMID 14679216]
Phosphorylation at Tyr303 by Tec [HPRD, KEA, PhosphoSite; PMID 14679216]
Phosphorylation at Tyr354 by Tec [HPRD, KEA, PhosphoSite; PMID 14679216]
Phosphorylation at Tyr381 by Tec [PhosphoSite]
Binding partners, no direction known: Egfr [HINT, Lit-BM-17; PMID 24658140, 25402006]